A KEGG organism pathway
Organism: Desulfonema magnum (Prokaryotes > Bacteria > Thermodesulfobacteriota > Desulfonema)
Projected from a reference pathway through KEGG orthologs, so not all of it need apply to this organism.

Reaction sequence 1:
1) L-Valine <=> 3-Methyl-2-oxobutanoic acid. L-Valine + 2-Oxoglutarate <=> 3-Methyl-2-oxobutanoic acid + L-Glutamate (R01214, EC 2.6.1.42). Catalysed by branched-chain amino acid aminotransferase: dnm_064100, ilvE (dnm_084410).
2) 3-Methyl-2-oxobutanoic acid => 2-Dehydropantoate. 5,10-Methylenetetrahydrofolate + 3-Methyl-2-oxobutanoic acid + H2O <=> Tetrahydrofolate + 2-Dehydropantoate (R01226, EC 2.1.2.11). Catalysed by 3-methyl-2-oxobutanoate hydroxymethyltransferase: panB (dnm_045680).
3) 2-Dehydropantoate <=> (R)-Pantoate. (R)-Pantoate + NADP+ <=> 2-Dehydropantoate + NADPH + H+ (R02472, EC 1.1.1.169). Catalysed by 2-dehydropantoate 2-reductase: dnm_025910, panE (dnm_045670).
4) New starting compound: L-Aspartate => beta-Alanine. L-Aspartate <=> beta-Alanine + CO2 (R00489, EC 4.1.1.11). Catalysed by aspartate 1-decarboxylase: panP (dnm_049230).
5) (R)-Pantoate + beta-Alanine => Pantothenate. ATP + (R)-Pantoate + beta-Alanine <=> AMP + Diphosphate + Pantothenate (R02473, EC 6.3.2.1). Catalysed by pantoate--beta-alanine ligase: panC (dnm_041980).

Further reactions:
D-4'-Phosphopantothenate => (R)-4'-Phosphopantothenoyl-L-cysteine. CTP + D-4'-Phosphopantothenate + L-Cysteine <=> CMP + Diphosphate + (R)-4'-Phosphopantothenoyl-L-cysteine (R04231, EC 6.3.2.5). Catalysed by phosphopantothenoylcysteine decarboxylase / phosphopantothenate---cysteine ligase: coaBC (dnm_070870).
(R)-4'-Phosphopantothenoyl-L-cysteine => Pantetheine 4'-phosphate. (R)-4'-Phosphopantothenoyl-L-cysteine <=> Pantetheine 4'-phosphate + CO2 (R03269, EC 4.1.1.36). Catalysed by phosphopantothenoylcysteine decarboxylase / phosphopantothenate---cysteine ligase: coaBC.
Pantetheine 4'-phosphate <=> Dephospho-CoA. ATP + Pantetheine 4'-phosphate <=> Diphosphate + Dephospho-CoA (R03035, EC 2.7.7.3). Catalysed by pantetheine-phosphate adenylyltransferase: coaD (dnm_067490).
Pantothenate => D-4'-Phosphopantothenate. ATP + Pantothenate <=> ADP + D-4'-Phosphopantothenate (R03018, EC 2.7.1.33). Catalysed by type III pantothenate kinase: coaX (dnm_087000).
Pantetheine 4'-phosphate <=> Dephospho-CoA. Dephospho-CoA + H2O <=> Pantetheine 4'-phosphate + AMP (R03036, EC 3.6.1.9). Catalysed by nucleoside triphosphate diphosphatase: mazG (dnm_036840).
CoA + Apo-[acyl-carrier protein] => Acyl-carrier protein + Adenosine 3',5'-bisphosphate. CoA + Apo-[acyl-carrier protein] <=> Adenosine 3',5'-bisphosphate + Acyl-carrier protein (R01625, EC 2.7.8.-). Catalysed by 4'-phosphopantetheinyl transferase: dnm_036870, dnm_071800.
Pyruvate => (S)-2-Acetolactate. (S)-2-Acetolactate + CO2 <=> 2 Pyruvate (R00226, EC 2.2.1.6). Catalysed by acetolactate synthase I/II/III large subunit: ilvB (dnm_015130), dnm_032190; acetolactate synthase I/III small subunit: ilvH (dnm_015120).
(S)-2-Acetolactate => (R)-2,3-Dihydroxy-3-methylbutanoate. (R)-2,3-Dihydroxy-3-methylbutanoate + NADP+ <=> (S)-2-Acetolactate + NADPH + H+ (R04439, EC 1.1.1.86). Catalysed by ketol-acid reductoisomerase: ilvC (dnm_015110).
(R)-2,3-Dihydroxy-3-methylbutanoate => 3-Methyl-2-oxobutanoic acid. (R)-2,3-Dihydroxy-3-methylbutanoate <=> 3-Methyl-2-oxobutanoic acid + H2O (R04441, EC 4.2.1.9). Catalysed by dihydroxy-acid dehydratase: ilvD (dnm_015180).
Pantetheine => Pantetheine 4'-phosphate. ATP + Pantetheine <=> ADP + Pantetheine 4'-phosphate (R02971, EC 2.7.1.33). Catalysed by type III pantothenate kinase: coaX.
N-((R)-Pantothenoyl)-L-cysteine => (R)-4'-Phosphopantothenoyl-L-cysteine. ATP + N-((R)-Pantothenoyl)-L-cysteine <=> ADP + (R)-4'-Phosphopantothenoyl-L-cysteine (R04391, EC 2.7.1.33). Catalysed by type III pantothenate kinase: coaX.

Name of this pathway: Pantothenate and CoA biosynthesis - Desulfonema magnum
KEGG pathway dmm00770
Class: Metabolism > Metabolism of cofactors and vitamins

Modules complete in this genome:
Valine/isoleucine biosynthesis, pyruvate => valine / 2-oxobutanoate => isoleucine (M00019)
